7-cyano-7-deazaguanine biosynthesis in Caldanaerovirga acetigignens

Class: Purine metabolism. Proteins placed by automatic annotation (unreviewed entries).

Member: 6-carboxytetrahydropterin synthase (EC 4.1.2.50). Genes: SAMN05660826_02033 (A0A1M7LTK4)
  7,8-dihydroneopterin 3'-triphosphate + H2O = 6-carboxy-5,6,7,8-tetrahydropterin + triphosphate + acetaldehyde + 2 H(+) [RHEA:27966]
